Adenosylcobalamin biosynthesis in Jeotgalibacillus malaysiensis

Class: Cofactor biosynthesis. Proteins placed by automatic annotation (unreviewed entries).

Sub-pathway: cob(II)yrinate a,c-diamide from sirohydrochlorin (anaerobic route)
Step 10 of 10: cobyrinate a,c-diamide synthase (glutamine-hydrolyzing) (EC 6.3.5.11). Genes: cbiA (JMA_09350, A0A0B5ANK4)
  cob(II)yrinate + 2 L-glutamine + 2 ATP + 2 H2O = cob(II)yrinate a,c diamide + 2 L-glutamate + 2 ADP + 2 phosphate + 2 H(+) [RHEA:26289]

Sub-pathway: adenosylcobalamin from cob(II)yrinate a,c-diamide
Step 2 of 7: corrinoid adenosyltransferase (EC 2.5.1.17). Genes: JMA_30650 (A0A0B5AUJ5)
  2 cob(II)yrinate a,c diamide + reduced [electron-transfer flavoprotein] + 2 ATP = 2 adenosylcob(III)yrinate a,c-diamide + 2 triphosphate + oxidized [electron-transfer flavoprotein] + 3 H(+) [RHEA:11528]
  2 cob(II)alamin + reduced [electron-transfer flavoprotein] + 2 ATP = 2 adenosylcob(III)alamin + 2 triphosphate + oxidized [electron-transfer flavoprotein] + 3 H(+) [RHEA:28671]
Step 5 of 7: adenosylcobinamide-phosphate guanylyltransferase (EC 2.7.7.62); adenosylcobinamide kinase (EC 2.7.1.156). Genes: JMA_30690 (A0A0B5AQM3)
  adenosylcob(III)inamide phosphate + GTP + H(+) = adenosylcob(III)inamide-GDP + diphosphate [RHEA:22712]
  adenosylcob(III)inamide + ATP = adenosylcob(III)inamide phosphate + ADP + H(+) [RHEA:15769]
  adenosylcob(III)inamide + GTP = adenosylcob(III)inamide phosphate + GDP + H(+) [RHEA:15765]
Step 7 of 7: adenosylcobinamide-GDP ribazoletransferase (EC 2.7.8.26). Genes: cobS (JMA_30680, A0A0B5AQ82)
  alpha-ribazole + adenosylcob(III)inamide-GDP = adenosylcob(III)alamin + GMP + H(+) [RHEA:16049]
  alpha-ribazole 5'-phosphate + adenosylcob(III)inamide-GDP = adenosylcob(III)alamin 5'-phosphate + GMP + H(+) [RHEA:23560]

Not placed at a step:
Member: threonine-phosphate decarboxylase (EC 4.1.1.81). Genes: JMA_30700 (A0A0B5AUJ9)
  O-phospho-L-threonine + H(+) = (R)-1-aminopropan-2-yl phosphate + CO2 [RHEA:11492]
Other members. Genes: JMA_30660 (A0A0B5AUW9), cobD (JMA_30710, A0A0B5AUX2)
